MapMan bin: Amino acid metabolism > biosynthesis > aspartate family > aspartate-derived amino acids > methionine > salvage pathway > acireductone dioxygenase (ARD)
Species: Setaria viridis
Database: MapMan bin assignment (PLAZA 5.0)
Identifier: 4.1.2.2.6.4.5
Parent bin: Amino acid metabolism > biosynthesis > aspartate family > aspartate-derived amino acids > methionine > salvage pathway

Genes assigned to this bin (4):
- LOC117839236 (probable inactive acireductone dioxygenase 2)
- LOC117840807 (acireductone dioxygenase 4)
- LOC117862897 (acireductone dioxygenase 3)
- Sevir.9G247300
